Organism: Sclerotinia borealis F-4128. Proteins placed by automatic annotation (unreviewed entries).

Sub-pathway: glutathione from L-cysteine and L-glutamate
Step 1 of 2: glutamate--cysteine ligase (EC 6.3.2.2). Genes: SBOR_2772 (W9CM13)
  L-cysteine + L-glutamate + ATP = gamma-L-glutamyl-L-cysteine + ADP + phosphate + H(+) [RHEA:13285]
Step 2 of 2: glutathione synthase (EC 6.3.2.3). Genes: SBOR_5748 (W9CDC5)
  gamma-L-glutamyl-L-cysteine + glycine + ATP = glutathione + ADP + phosphate + H(+) [RHEA:13557]

Not placed at a step:
Other members. Genes: SBOR_8500 (W9C942)

Pathway: glutathione biosynthesis (sulfur metabolism) in Sclerotinia borealis F-4128.
